Pathway: mRNA surveillance pathway - Manis javanica (Malayan pangolin)
KEGG pathway mjv03015
Organism: Manis javanica (Malayan pangolin) (Eukaryotes > Animals > Mammals > Pholidota)
The steps and any description are KEGG's general ones. This genome's genes are matched to them by orthology.
Class: Genetic Information Processing > Translation

Interactions and regulation (reference wiring, genes placed by orthology)
* NCBP1 binds NCBP2L/NCBP2 and UPF1.
* NUDT21 binds CPSF7/CPSF6.
* CLP1 binds PCF11.
* The complex of FIP1L1 + CPSF3 + CPSF2 + CPSF1 + CPSF4L/CPSF4 binds the complex of WDR82 + PPP1CA/PPP1CC/PPP1CB + SSU72 group (SSU72, 108386224 [SSU72], 108388232 [SSU72], 118968945 [SSU72]).
* NXF1/108392981 [NXF] binds NXT2/NXT1.
* SYMPK binds the complex of CSTF1 + CSTF2T/CSTF2 + CSTF3.
* MSI1/MSI2/DAZAP1 binds PABPC1 group (PABPC1, PABPC4L, PABPC1L, PABPC4, PABPC1L2B, 108388477 [PABPC], 108398221 [PABPC]).
* ETF1 binds the complex of UPF1 + UPF2 + UPF3B/UPF3A.
* The complex of UPF1 + UPF2 + UPF3B/UPF3A binds GSPT1/GSPT2.
* GSPT1/GSPT2 binds PABPC1 group.
* SMG1 binds PPP2CB group (PPP2CB, PPP2CA, PPP2R1A, PPP2R2B, PPP2R2D, PPP2R2A, PPP2R2C, PPP2R3C, PPP2R3A, PPP2R3B, PPP2R5C, PPP2R5D, PPP2R5B, PPP2R5E, PPP2R5A, 118972014 [PPP2C]) and SMG7.
* SMG1 activates UPF1 by phosphorylation and binding.
* SMG7 binds SMG5 and UPF1.
* SMG5 binds UPF1.
* PPP2CB group binds SMG5 and SMG6.
* SMG6 binds UPF1.
* HBS1L binds PELO.

Genes
* RNMT (108390501): mRNA cap guanine-N7 methyltransferase isoform X1 [K00565; EC 2.1.1.56]
* ETF1 (108398232): peptide chain release factor subunit 1 [K03265]
* GSPT1 (108384968): peptide chain release factor subunit 3 [K03267]
* GSPT2 (108387581): peptide chain release factor subunit 3 [K03267]
* PPP2R1A (108405702): serine/threonine-protein phosphatase 2A 65 kDa regulatory subunit A alpha isoform isoform X2 [K03456]
* PPP2R2B (108386659): serine/threonine-protein phosphatase 2A 55 kDa regulatory subunit B beta isoform isoform X1 [K04354]
* PPP2R2D (108388016): serine/threonine-protein phosphatase 2A 55 kDa regulatory subunit B delta isoform isoform X1 [K04354]
* PPP2R2A (108393544): serine/threonine-protein phosphatase 2A 55 kDa regulatory subunit B alpha isoform isoform X3 [K04354]
* PPP2R2C (108409759): protein phosphatase 2, regulatory subunit B, gamma isoform X1 [K04354]
* PPP2CB (108405988): serine/threonine-protein phosphatase 2A catalytic subunit beta isoform [K04382; EC 3.1.3.16]
* PPP2CA (108406080): serine/threonine-protein phosphatase 2A catalytic subunit alpha isoform [K04382; EC 3.1.3.16]
* 118972014: serine/threonine-protein phosphatase 2A catalytic subunit alpha isoform-like [K04382; EC 3.1.3.16]
* SYMPK (108392078): symplekin isoform X1 [K06100]
* PPP1CA (108393155): serine/threonine-protein phosphatase PP1-alpha catalytic subunit [K06269; EC 3.1.3.16]
* PPP1CC (108400557): serine/threonine-protein phosphatase PP1-gamma catalytic subunit isoform X1 [K06269; EC 3.1.3.16]
* PPP1CB (108407321): serine/threonine-protein phosphatase PP1-beta catalytic subunit [K06269; EC 3.1.3.16]
* PELO (108400787): protein pelota [K06965]
* SMG1 (108398932): serine/threonine-protein kinase SMG1 isoform X1 [K08873; EC 2.7.11.1]
* SMG6 (108391801): protein SMG6 [K11124; EC 3.1.-.-]
* SMG5 (108383309): protein SMG5 [K11125]
* PPP2R3C (108391324): serine/threonine-protein phosphatase 2A regulatory subunit B'' subunit gamma [K11583]
* PPP2R3A (108406417): serine/threonine-protein phosphatase 2A regulatory subunit B'' subunit alpha isoform X3 [K11583]
* PPP2R3B (108410331): serine/threonine-protein phosphatase 2A regulatory subunit B'' subunit beta isoform X2 [K11583]
* PPP2R5C (108389738): LOW QUALITY PROTEIN: serine/threonine-protein phosphatase 2A 56 kDa regulatory subunit gamma isoform [K11584]
* PPP2R5D (108395051): serine/threonine-protein phosphatase 2A 56 kDa regulatory subunit delta isoform isoform X1 [K11584]
* PPP2R5B (108396377): serine/threonine-protein phosphatase 2A 56 kDa regulatory subunit beta isoform isoform X1 [K11584]
* PPP2R5E (108402565): serine/threonine-protein phosphatase 2A 56 kDa regulatory subunit epsilon isoform [K11584]
* PPP2R5A (108409537): serine/threonine-protein phosphatase 2A 56 kDa regulatory subunit alpha isoform [K11584]
* DDX39B (108397854): spliceosome RNA helicase DDX39B isoform X1 [K12812; EC 5.6.2.7]
* ACIN1 (108400011): apoptotic chromatin condensation inducer in the nucleus [K12875]
* RBM8A (108400392): RNA-binding protein 8A [K12876]
* MAGOHB (108384857): protein mago nashi [K12877]
* MAGOH (108401612): protein mago nashi [K12877]
* ALYREF (108395247): THO complex subunit 4 [K12881]
* NCBP1 (108395665): nuclear cap-binding protein subunit 1 [K12882]
* NCBP2L (108395179): nuclear cap-binding protein subunit 2 [K12883]
* NCBP2 (108400626): nuclear cap-binding protein subunit 2 [K12883]
* EIF4A3 (108410247): eukaryotic initiation factor 4A-III [K13025; EC 5.6.2.7]
* FUS (108400694): RNA-binding protein FUS [K13098]
* PNN (108393505): pinin [K13114]
* 108388477: polyadenylate-binding protein [K13126]
* PABPC1 (108390868): polyadenylate-binding protein [K13126]
* PABPC4L (108398191): polyadenylate-binding protein [K13126]
* 108398221: polyadenylate-binding protein [K13126]
* PABPC1L (108398267): polyadenylate-binding protein [K13126]
* PABPC4 (108401210): polyadenylate-binding protein [K13126]
* PABPC1L2B (140847404): polyadenylate-binding protein [K13126]
* SRRM1 (108384544): serine/arginine repetitive matrix protein 1 [K13171]
* RNGTT (108407028): mRNA-capping enzyme isoform X1 [K13917; EC 2.7.7.50, 3.6.1.74]
* 108392981: nuclear RNA export factor 2-like [K14284]
* NXF1 (108393639): nuclear RNA export factor 1 [K14284]
* NXT2 (108384615): NTF2-related export protein 2 [K14285]
* NXT1 (108406928): NTF2-related export protein 1 [K14285]
* PYM1 (108395921): partner of Y14 and mago [K14294]
* CASC3 (108403740): protein CASC3 [K14323]
* SAP18 (108397213): histone deacetylase complex subunit SAP18 [K14324]
* RNPS1 (108406999): RNA-binding protein with serine-rich domain 1 [K14325]
* UPF1 (108406009): regulator of nonsense transcripts 1 [K14326; EC 5.6.2.5, 5.6.2.3]
* UPF2 (108386434): regulator of nonsense transcripts 2 [K14327]
* UPF3B (108384212): regulator of nonsense transcripts 3 [K14328]
* UPF3A (108399964): regulator of nonsense transcripts 3 [K14328]
* PAPOLB (108392109): LOW QUALITY PROTEIN: poly(A) polymerase beta [K14376; EC 2.7.7.19]
* PAPOLG (108401001): poly(A) polymerase gamma isoform X1 [K14376; EC 2.7.7.19]
* PAPOLA (108404632): poly(A) polymerase alpha [K14376; EC 2.7.7.19]
* PABPN1 (108400025): polyadenylate-binding protein 2 [K14396]
* NUDT21 (108408795): cleavage and polyadenylation specificity factor subunit 5 [K14397]
* CPSF7 (108392386): cleavage and polyadenylation specificity factor subunit 6/7 [K14398]
* CPSF6 (108403930): cleavage and polyadenylation specificity factor subunit 6/7 [K14398]
* CLP1 (108402313): polyribonucleotide 5'-hydroxyl-kinase Clp1 [K14399; EC 2.7.1.78]
* PCF11 (108392783): pre-mRNA cleavage complex 2 protein Pcf11 [K14400]
* CPSF1 (108407735): cleavage and polyadenylation specificity factor subunit 1 [K14401]
* CPSF2 (108395155): cleavage and polyadenylation specificity factor subunit 2 [K14402]
* CPSF3 (108385352): cleavage and polyadenylation specificity factor subunit 3 [K14403; EC 3.1.27.-]
* CPSF4L (108386555): cleavage and polyadenylation specificity factor subunit 4 [K14404]
* CPSF4 (108403147): cleavage and polyadenylation specificity factor subunit 4 [K14404]
* FIP1L1 (108403188): pre-mRNA 3'-end-processing factor FIP1 [K14405]
* CSTF1 (108405314): cleavage stimulation factor subunit 1 [K14406]
* CSTF2T (108390998): cleavage stimulation factor subunit 2 [K14407]
* CSTF2 (108396162): cleavage stimulation factor subunit 2 [K14407]
* CSTF3 (108395880): cleavage stimulation factor subunit 3 [K14408]
* SMG7 (108394251): protein SMG7 [K14409]
* MSI1 (108397686): RNA-binding protein Musashi [K14411]
* MSI2 (108402671): RNA-binding protein Musashi [K14411]
* DAZAP1 (108404759): RNA-binding protein Musashi [K14411]
* HBS1L (108388499): elongation factor 1 alpha-like protein [K14416]
* WDR82 (108404420): WD repeat-containing protein 82 isoform X1 [K14962]
* 108386224: RNA polymerase II subunit A C-terminal domain phosphatase SSU72-like [K15544; EC 3.1.3.16]
* SSU72 (108387021): RNA polymerase II subunit A C-terminal domain phosphatase SSU72 [K15544; EC 3.1.3.16]
* 108388232: RNA polymerase II subunit A C-terminal domain phosphatase SSU72-like [K15544; EC 3.1.3.16]
* 118968945: RNA polymerase II subunit A C-terminal domain phosphatase SSU72-like [K15544; EC 3.1.3.16]
* DDX19B (108383505): ATP-dependent RNA helicase DDX19B isoform X1 [K18655; EC 5.6.2.7]
* DDX19A (108397083): ATP-dependent RNA helicase DDX19A isoform X1 [K18655; EC 5.6.2.7]
* 108401019: LOW QUALITY PROTEIN: nucleoporin GLE1-like [K18723]
* TARDBP (108395495): TAR DNA-binding protein 43 [K23600]
